Organism: Macaca mulatta

Receptors in cell-cell communication lists:
CNTN2: listed by ConnectomeDB2025; inferred from the human pair; PMID 1720120
NFASC: listed by ConnectomeDB2025; inferred from the human pair; PMID 11728309

Ligand: NRCAM